Chromatin organisation > organelle machinery
Oryza sativa ssp. japonica, MapMan bin assignment (PLAZA 5.0)

Identifier: 12.6
Parent bin: Chromatin organisation
Child terms with annotated genes: Chromatin organisation > organelle machinery > SWI-B chromatin-remodeling complexes (3); Chromatin organisation > organelle machinery > plastid nucleoid-associated activities (2)

Chromatin organisation > organelle machinery > SWI-B chromatin-remodeling complexes (3):
- LOC107275975 (upstream activation factor subunit spp27)
- LOC4328187 (upstream activation factor subunit spp27)
- LOC4334190 (upstream activation factor subunit UAF30)

Chromatin organisation > organelle machinery > plastid nucleoid-associated activities (2):
- LOC4333169 (uncharacterized LOC4333169)
- LOC4352388 (uncharacterized LOC4352388)
